TGF-beta signaling pathway - Ptychodera flava
KEGG pathway pfll04350
Organism: Ptychodera flava (Eukaryotes > Animals > other Deuterostomes > Hemichordates)
Projected from a reference pathway through KEGG orthologs, so not all of it need apply to this organism.
Class: Environmental Information Processing > Signal transduction

## Interactions and regulation (reference wiring, genes placed by orthology)
  Key: -> activation, -| inhibition, => induced expression, =| repressed expression, --- binding, -+- dissociation, ..> indirect effect, -/- lost interaction, ... state change.
  139120236 [BMP2] group (139120236 [BMP2], 139123216 [BMP2], 139138231 [BMP2], 139149227 [BMP4]) -> 139123176 [BMPR1B]/139143216 [ACVR1]
  139123176 [BMPR1B]/139143216 [ACVR1] -> 139130368 [SMAD1] (phosphorylation)
  139123176 [BMPR1B]/139143216 [ACVR1] --- 139117307 [BMPR2]; 139117477 [NEO1]
  139121794 [RGMA] --- 139123176 [BMPR1B]/139143216 [ACVR1]
  139130368 [SMAD1] -> 139116670 [SMAD4]
  139137281 [NBL1] -| 139123216 [BMP2] group (139120236 [BMP2], 139123216 [BMP2], 139138231 [BMP2], 139149227 [BMP4], 139115705 [BMP7])
  139123216 [BMP2] group -> 139117307 [BMPR2]
  139137485 [CHRD] -| 139123216 [BMP2] group
  139151749 [NOG] -| 139123216 [BMP2] group
  139140439 [BAMBI]/139140444 [BAMBI] -| 139123176 [BMPR1B]/139143216 [ACVR1]
  the complex of 139116670 [SMAD4] + 139130368 [SMAD1] => 139133225 [ID4]
  139144904 [ERK]/139144921 [ERK] -| 139130368 [SMAD1]; 139117137 [SMAD3]
  139117137 [SMAD3] -> 139116670 [SMAD4]
  139121667 [TMEM53] group (139121667 [TMEM53], 139131682 [TMEM53], 139135938 [TMEM53], 139138705 [TMEM53]) -| 139130368 [SMAD1]
  139144733 [LEMD3] -| 139130368 [SMAD1]; 139117137 [SMAD3]
  139148902 [LTBP1] -| 139150286 [TGFB3]
  139150286 [TGFB3] -> 139117369 [TGFBR2]
  139117369 [TGFBR2] -> 139134553 [RHOA]/139142735 [RHOA]; 139126473 [PPP2R1]/139122748 [PPP2C]
  139126473 [PPP2R1]/139122748 [PPP2C] -> 139145798 [RPS6KB] (dephosphorylation)
  139140439 [BAMBI]/139140444 [BAMBI] -| 139143217 [TGFBR1]
  139143217 [TGFBR1] -> 139117137 [SMAD3] (phosphorylation)
  139117124 [SMAD6] -| 139117137 [SMAD3]; 139130368 [SMAD1]
  139117124 [SMAD6] --- 139151901 [SMURF]
  139151901 [SMURF] -| the complex of 139117369 [TGFBR2] + 139143217 [TGFBR1]
  139139385 [MADHIP] -+- 139117137 [SMAD3]
  the complex of 139116670 [SMAD4] + 139117137 [SMAD3] -> the complex of 139119456 [TFDP1] + 139147188 [E2F4_5] + 139147240 [RBL1]
  the complex of 139119456 [TFDP1] + 139147188 [E2F4_5] + 139147240 [RBL1] =| 139134076 [MYC]
  the complex of 139123208 [SKP1] + 139124775 [CUL1]/139125085 [CUL1] + 139131616 [RBX1] -| 139117137 [SMAD3]
  139136952 [SKI] --- the complex of 139133122 [HDAC1_2] + 139124577 [SIN3A]
  the complex of 139136952 [SKI] + 139133122 [HDAC1_2] + 139124577 [SIN3A] -| 139116670 [SMAD4]
  139125880 [EMP3] --- 139117369 [TGFBR2]
  139133433 [TGIF1] -| 139117137 [SMAD3]
  139149459 [LEFTY]/139149491 [LEFTY] -| 139150286 [TGFB3]; 139122895 [NODAL]
  139122895 [NODAL] -> 139124020 [ACVR2B]
  139140439 [BAMBI]/139140444 [BAMBI] -| 139143216 [ACVR1]
  139143216 [ACVR1] -> 139117137 [SMAD3] (phosphorylation)

## Genes
  139137485: chordin-like [K04657]
  139151749: noggin-like isoform X1 [K04658]
  139137281: neuroblastoma suppressor of tumorigenicity 1-like [K19558]
  139149459: left-right determination factor 2-like [K04668]
  139149491: left-right determination factor 2-like [K04668]
  139122195: LOW QUALITY PROTEIN: follistatin-A-like [K04661]
  139120236: bone morphogenetic protein 2-like [K21283]
  139123216: bone morphogenetic protein 2-like [K21283]
  139138231: bone morphogenetic protein 2-like [K21283]
  139149227: bone morphogenetic protein 2-A-like [K04662]
  139115705: bone morphogenetic protein 7-like [K16621]
  139128425: signal peptide, CUB and EGF-like domain-containing protein 2 [K06825]
  139148902: latent-transforming growth factor beta-binding protein 1-like [K19559]
  139150286: transforming growth factor beta-2 proprotein-like [K13377]
  139122895: LOW QUALITY PROTEIN: nodal-like [K04666]
  139123176: bone morphogenetic protein receptor type-1B-like [K13578; EC 2.7.11.30]
  139143216: activin receptor type-1-like [K04675; EC 2.7.11.30]
  139117307: bone morphogenetic protein receptor type-2-like isoform X1 [K04671; EC 2.7.11.30]
  139117477: LOW QUALITY PROTEIN: neogenin-like [K06766]
  139121794: repulsive guidance molecule A-like isoform X1 [K23096]
  139143217: TGF-beta receptor type-1-like isoform X1 [K04674; EC 2.7.11.30]
  139117369: TGF-beta receptor type-2-like [K04388; EC 2.7.11.30]
  139125880: claudin domain-containing protein 2-like [K26257]
  139124020: activin receptor type-2B-like [K13596; EC 2.7.11.30]
  139140439: BMP and activin membrane-bound inhibitor homolog [K10162]
  139140444: BMP and activin membrane-bound inhibitor homolog [K10162]
  139130368: mothers against decapentaplegic homolog 5-like isoform X1 [K04676]
  139117137: mothers against decapentaplegic homolog 3-like [K23605]
  139116670: mothers against decapentaplegic homolog 4-like isoform X1 [K04501]
  139117124: mothers against decapentaplegic homolog 6-like [K04677]
  139151901: E3 ubiquitin-protein ligase SMURF2-like [K04678; EC 2.3.2.26]
  139139385: zinc finger FYVE domain-containing protein 16-like isoform X1 [K04679]
  139131616: E3 ubiquitin-protein ligase RBX1 [K03868; EC 2.3.2.32]
  139124775: cullin-1-like [K03347]
  139125085: cullin-1 [K03347]
  139123208: S-phase kinase-associated protein 1 [K03094]
  139144904: mitogen-activated protein kinase 1-like [K04371; EC 2.7.11.24]
  139144921: mitogen-activated protein kinase 1-like [K04371; EC 2.7.11.24]
  139121667: transmembrane protein 53-like [K28359]
  139131682: transmembrane protein 53-like [K28359]
  139135938: transmembrane protein 53-like [K28359]
  139138705: transmembrane protein 53-like [K28359]
  139144733: inner nuclear membrane protein Man1-like [K19410]
  139134553: transforming protein RhoA [K04513]
  139142735: uncharacterized protein [K04513]
  139126473: serine/threonine-protein phosphatase 2A 65 kDa regulatory subunit A alpha isoform-like [K03456]
  139122748: serine/threonine-protein phosphatase 2A catalytic subunit beta isoform [K04382; EC 3.1.3.16]
  139145798: ribosomal protein S6 kinase beta-1-like [K04688; EC 2.7.11.1]
  139133225: DNA-binding protein inhibitor ID-2-like [K17695]
  139147240: retinoblastoma-like protein 1 [K04681]
  139147188: transcription factor E2F5-like [K04682]
  139119456: transcription factor Dp-1-like isoform X1 [K04683]
  139130744: LOW QUALITY PROTEIN: CREB-binding protein-like [K04498; EC 2.3.1.48]
  139130746: CREB-binding protein-like isoform X1 [K04498; EC 2.3.1.48]
  139136952: ski oncogene-like isoform X1 [K26503]
  139124577: LOW QUALITY PROTEIN: paired amphipathic helix protein Sin3a-like [K11644]
  139133122: histone deacetylase 1-like [K06067; EC 3.5.1.98]
  139133433: homeobox protein TGIF1-like [K19383]
  139134076: myc proto-oncogene protein-like [K04377]
